Caprolactam degradation - Mycobacterium shottsii
KEGG pathway msho00930
Organism: Mycobacterium shottsii (Prokaryotes > Bacteria > Actinomycetota > Mycobacterium)
The steps and any description are KEGG's general ones. This genome's genes are matched to them by orthology.
Class: Metabolism > Xenobiotics biodegradation and metabolism

## Reactions
  Cyclohexanone => epsilon-Caprolactone. Cyclohexanone + Oxygen + NADPH + H+ <=> epsilon-Caprolactone + NADP+ + H2O (R02231, EC 1.14.13.22). Catalysed by cyclohexanone monooxygenase: MSHO_13500.
  Adipyl-CoA => 5-Carboxy-2-pentenoyl-CoA. Adipyl-CoA + FAD <=> 5-Carboxy-2-pentenoyl-CoA + FADH2 (R06943, EC 1.3.99.-). Catalysed by acyl-CoA dehydrogenase: MSHO_00150, MSHO_61660.
  5-Carboxy-2-pentenoyl-CoA => (3S)-3-Hydroxyadipyl-CoA. 5-Carboxy-2-pentenoyl-CoA + H2O <=> (3S)-3-Hydroxyadipyl-CoA (R06942, EC 4.2.1.17). Catalysed by enoyl-CoA hydratase: echA8 (MSHO_01710), echA12 (MSHO_35220), echA17 (MSHO_55880); 3-hydroxyacyl-CoA dehydrogenase / enoyl-CoA hydratase / 3-hydroxybutyryl-CoA epimerase: fadB (MSHO_57320).
  (3S)-3-Hydroxyadipyl-CoA => 3-Oxoadipyl-CoA. (3S)-3-Hydroxyadipyl-CoA + NAD+ <=> 3-Oxoadipyl-CoA + NADH + H+ (R06941, EC 1.1.1.35). Catalysed by 3-hydroxyacyl-CoA dehydrogenase / enoyl-CoA hydratase / 3-hydroxybutyryl-CoA epimerase: fadB.
  Cyclohexane => Cyclohexanol. Cyclohexane + Oxygen + NADH + H+ <=> Cyclohexanol + NAD+ + H2O (R06945, EC 1.14.15.3). Catalysed by alkane 1-monooxygenase: MSHO_49370, alkB (MSHO_60180).

## Compounds on the reference map, across all species
Cyclohexanone; Cyclohexylamine; Cyclohexanol; 2-Hydroxycyclohexan-1-one; N-(6-Aminohexanoyl)-6-aminohexanoate; epsilon-Caprolactone; 3-Oxoadipyl-CoA; 6-Aminohexanoate; Cyclohexylsulfamate; 6-Hydroxyhexan-6-olide; trans-1,2-Cyclohexanediol; 1,8-Diazacyclotetradecane-2,9-dione; Adipate semialdehyde; 6-Hydroxyhexanoic acid; Adipate; Cyclohexane-1,2-dione; epsilon-Caprolactam; Cyclohexane; N-Cyclohexylformamide; Cyclohexyl isocyanide; cis-1,2-Cyclohexanediol; Adipyl-CoA; 5-Carboxy-2-pentenoyl-CoA; (3S)-3-Hydroxyadipyl-CoA; [N-(6-Aminohexanoyl)]n; 6-Aminohexanoate cyclic oligomer

## Related pathways
  Benzoate degradation
